EMBL GEMs Corynebacterium marinum DSM 44953: Nucleotide Salvage Pathway
Organism: Corynebacterium marinum DSM 44953
79 reactions and 41 genes.
The model file names no subsystems; reactions are grouped by the subsystem or pathway that their identifiers have in BiGG, VMH, KEGG or MetaCyc, so a group may be only a fragment of its pathway.

1. Adenylate kinase, EC 2.7.4.3
   AMP + ATP ⇌ 2 ADP  (cytosol)
   Genes: WP_042620732.1

2. Adentylate kinase (GTP), EC 2.7.4.4
   AMP + GTP ⇌ ADP + GDP  (cytosol)
   Genes: WP_042620732.1

3. Adenylate cyclase, EC 4.6.1.1
   ATP → CAMP + Diphosphate  (cytosol)
   Genes: WP_042620617.1

4. 3',5'-cyclic-nucleotide phosphodiesterase, EC 3.1.4.53
   CAMP + H2O → AMP + H+  (cytosol)

5. AMP nucleosidase, EC 3.2.2.4
   AMP + H2O → Adenine + Alpha-D-Ribose 5-phosphate  (cytosol)
   Genes: WP_084602684.1

6. Adenine phosphoribosyltransferase, EC 2.4.2.8
   Adenine + 5-Phospho-alpha-D-ribose 1-diphosphate → AMP + Diphosphate  (cytosol)
   Genes: WP_042621535.1

7. Purine-nucleoside phosphorylase (Adenosine), EC 2.4.2.1
   Adenosine + Phosphate ⇌ Adenine + Alpha-D-Ribose 1-phosphate  (cytosol)
   Genes: WP_042621687.1

8. Purine-nucleoside phosphorylase (Deoxyadenosine), EC 2.4.2.1
   Deoxyadenosine + Phosphate ⇌ 2-Deoxy-D-ribose 1-phosphate + Adenine  (cytosol)
   Genes: WP_042621687.1

9. Deoxyuridine phosphorylase, EC 2.4.2.4
   Deoxyuridine + Phosphate ⇌ 2-Deoxy-D-ribose 1-phosphate + Uracil  (cytosol)
   Genes: WP_042621687.1

10. Uracil phosphoribosyltransferase, EC 2.4.2.9
   5-Phospho-alpha-D-ribose 1-diphosphate + Uracil → Diphosphate + UMP  (cytosol)
   Genes: WP_042620817.1 or WP_042621508.1

11. 5'-nucleotidase (UMP), EC 3.1.3.5
   H2O + UMP → Phosphate + Uridine  (cytosol)
   Genes: WP_042622267.1 or WP_052491087.1

12. UMP kinase, EC 2.7.4.4
   ATP + UMP ⇌ ADP + UDP  (cytosol)
   Genes: WP_042620518.1 or WP_042621373.1 or WP_084602869.1

13. Ap4A synthetase, EC 2.7.7
   2 ATP + H+ → P1,P4-Bis(5'-adenosyl) tetraphosphate + Diphosphate  (cytosol)
   Genes: WP_042622733.1

14. Ap4A hydrolase, EC 3.6.1.41
   P1,P4-Bis(5'-adenosyl) tetraphosphate + H2O → 2 ADP + 2 H+  (cytosol)
   Genes: WP_042621550.1

15. ATP amine hydrolysis (spontaneous), EC 3.5.4.18
   ATP + H+ + H2O → ITP + Ammonium  (cytosol)
   Genes: none (spontaneous)

16. Adentylate kinase (ITP)
   AMP + ITP ⇌ ADP + IDP  (cytosol)
   Genes: WP_042620732.1

17. Nucleoside-triphosphatase (ITP), EC 3.6.1.5
   H2O + ITP → H+ + IDP + Phosphate  (cytosol)
   Genes: WP_042620864.1

18. Nucleoside triphosphate pyrophosphorylase (itp), EC 3.6.1.8
   H2O + ITP → H+ + IMP + Diphosphate  (cytosol)
   Genes: WP_042622023.1

19. Cytosine deaminase, EC 3.5.4.1
   Cytosine + H+ + H2O → Ammonium + Uracil  (cytosol)
   Genes: WP_042620568.1

20. Cytidylate kinase (CMP), EC 2.7.4.25
   ATP + CMP ⇌ ADP + CDP  (cytosol)
   Genes: WP_042620518.1 or WP_042621373.1

21. Nucleoside-diphosphate kinase (ATP:CDP), EC 2.7.4.6
   ATP + CDP ⇌ ADP + CTP  (cytosol)
   Genes: WP_042621924.1

22. Nucleoside-triphosphatase (CTP), EC 3.6.1.5
   CTP + H2O → CDP + H+ + Phosphate  (cytosol)
   Genes: WP_042620864.1

23. Ribonucleoside-diphosphate reductase (CDP), EC 1.17.4.1
   CDP + Reduced thioredoxin → DCDP + H2O + Oxidized thioredoxin  (cytosol)
   Genes: WP_042622373.1 or (WP_042621838.1 and WP_042622036.1)

24. Cytidylate kinase (dCMP), EC 2.7.4.25
   ATP + DCMP ⇌ ADP + DCDP  (cytosol)
   Genes: WP_042621373.1

25. Nucleoside-diphosphate kinase (ATP:dCDP), EC 2.7.4.6
   ATP + DCDP ⇌ ADP + DCTP  (cytosol)
   Genes: WP_042621924.1

26. DCTP deaminase, EC 3.5.4.13
   DCTP + H+ + H2O → DUTP + Ammonium  (cytosol)
   Genes: WP_042622217.1

27. DUTP diphosphatase, EC 3.6.1.23
   DUTP + H2O → DUMP + H+ + Diphosphate  (cytosol)
   Genes: WP_042621028.1 or WP_042622600.1

28. 5'-nucleotidase (dUMP), EC 3.1.3.89
   DUMP + H2O → Deoxyuridine + Phosphate  (cytosol)
   Genes: WP_042622267.1 or WP_052491087.1

29. Deoxyuridine kinase (ATP:Deoxyuridine), EC 2.7.1.21
   ATP + Deoxyuridine → ADP + DUMP + H+  (cytosol)

30. Thymidylate synthase, EC 2.1.1.45
   DUMP + 5,10-Methylenetetrahydrofolate → 7,8-Dihydrofolate + DTMP  (cytosol)
   Genes: WP_042620938.1 or WP_042621628.1

31. DTMP kinase, EC 2.7.4.9
   ATP + DTMP ⇌ ADP + DTDP  (cytosol)
   Genes: WP_042620852.1

32. Nucleoside-diphosphate kinase (ATP:dTDP), EC 2.7.4.6
   ATP + DTDP ⇌ ADP + DTTP  (cytosol)
   Genes: WP_042621924.1

33. Nucleoside triphosphate pyrophosphorylase (dttp), EC 3.6.1.19
   DTTP + H2O → DTMP + H+ + Diphosphate  (cytosol)
   Genes: WP_042621028.1

34. 5'-nucleotidase (dTMP), EC 3.1.3.89
   DTMP + H2O → Phosphate + Thymidine  (cytosol)
   Genes: WP_042622267.1 or WP_052491087.1

35. Thymidine kinase (ATP:thymidine), EC 2.7.1.21
   ATP + Thymidine → ADP + DTMP + H+  (cytosol)

36. Nucleoside-diphosphate kinase (ATP:dUDP), EC 2.7.4.6
   ATP + DUDP ⇌ ADP + DUTP  (cytosol)
   Genes: WP_042621924.1

37. Nucleoside triphosphate pyrophosphorylase (dctp), EC 3.6.1.65
   DCTP + H2O → DCMP + H+ + Diphosphate  (cytosol)
   Genes: WP_042621028.1

38. 5'-nucleotidase (dCMP), EC 3.1.3.89
   DCMP + H2O → Deoxycytidine + Phosphate  (cytosol)
   Genes: WP_052491087.1

39. Deoxycytidine deaminase, EC 3.5.4.5
   Deoxycytidine + H+ + H2O → Deoxyuridine + Ammonium  (cytosol)
   Genes: WP_084603089.1

40. Nucleoside triphosphate pyrophosphorylase (ctp), EC 3.6.1.8
   CTP + H2O → CMP + H+ + Diphosphate  (cytosol)
   Genes: WP_042621028.1

41. Ribonucleoside triphosphate reductase  CTP, EC 1.17.4.2
   CTP + Reduced thioredoxin → DCTP + H2O + Oxidized thioredoxin  (cytosol)
   Genes: WP_042620699.1 or WP_042621384.1

42. GTP diphosphohydrolase, EC 3.6.1.5
   GTP + 2 H2O → GMP + 2 H+ + 2 Phosphate  (cytosol)
   Genes: WP_042621534.1

43. Guanylate kinase (GMP:ATP), EC 2.7.4.8
   ATP + GMP ⇌ ADP + GDP  (cytosol)
   Genes: WP_042621501.1

44. 5'-nucleotidase (GMP), EC 3.1.3.5
   GMP + H2O → Guanosine + Phosphate  (cytosol)
   Genes: WP_052491087.1

45. Guanosine kinase, EC 2.7.1.73
   ATP + Guanosine → ADP + GMP + H+  (cytosol)

46. GTP amine hydrolysis (spontaneous)
   GTP + H+ + H2O → Ammonium + XTP  (cytosol)
   Genes: none (spontaneous)

47. Nucleoside triphosphate pyrophosphorylase (xtp), EC 3.6.1.66
   H2O + XTP → H+ + Diphosphate + Xanthosine 5'-phosphate  (cytosol)
   Genes: WP_042622023.1

48. 5'-nucleotidase (XMP), EC 3.1.3.5
   H2O + Xanthosine 5'-phosphate → Phosphate + Xanthosine  (cytosol)
   Genes: WP_052491087.1

49. Guanine deaminase, EC 3.5.4.3
   Guanine + H+ + H2O → Ammonium + Xanthine  (cytosol)
   Genes: WP_042621297.1

50. Nucleoside-diphosphate kinase (ATP:GDP), EC 2.7.4.6
   ATP + GDP ⇌ ADP + GTP  (cytosol)
   Genes: WP_042621924.1

51. Nucleoside-diphosphate kinase (ATP:UDP), EC 2.7.4.6
   ATP + UDP ⇌ ADP + UTP  (cytosol)
   Genes: WP_042621924.1

52. Nucleoside triphosphate pyrophosphorylase (utp), EC 3.6.1.8
   H2O + UTP → H+ + Diphosphate + UMP  (cytosol)
   Genes: WP_042621028.1

53. Ribonucleoside triphosphate reductase  UTP, EC 1.17.4.2
   Reduced thioredoxin + UTP → DUTP + H2O + Oxidized thioredoxin  (cytosol)
   Genes: WP_042620699.1 or WP_042621384.1

54. Nicotinate-nucleotide adenylyltransferase, EC 2.7.7.18
   ATP + H+ + Nicotinate D-ribonucleotide ⇌ Deamino-NAD+ + Diphosphate  (cytosol)
   Genes: WP_042621915.1

55. 5'-nucleotidase (UMP), EC 3.1.3.5
   H2O + UMP → Phosphate + Uridine  (periplasm)
   Genes: WP_052491117.1

56. 5'-nucleotidase (CMP), EC 3.1.3.91
   CMP + H2O → Cytidine + Phosphate  (cytosol)
   Genes: WP_052491087.1

57. Cytidine deaminase, EC 3.5.4.5
   Cytidine + H+ + H2O → Ammonium + Uridine  (cytosol)
   Genes: WP_084603089.1

58. 5'-nucleotidase (AMP), EC 3.1.3.5
   AMP + H2O → Adenosine + Phosphate  (cytosol)
   Genes: WP_052491087.1

59. Adenosine deaminase, EC 3.5.4.4
   Adenosine + H+ + H2O → Inosine + Ammonium  (cytosol)
   Genes: WP_052491062.1

60. Inosine hydrolase, EC 3.2.2.8
   H2O + Inosine → Hypoxanthine + D-Ribose  (cytosol)
   Genes: WP_042621172.1

61. Hypoxanthine phosphoribosyltransferase (Hypoxanthine), EC 2.4.2.8
   Hypoxanthine + 5-Phospho-alpha-D-ribose 1-diphosphate → IMP + Diphosphate  (cytosol)
   Genes: WP_042622735.1

62. Nucleoside-triphosphatase (GTP), EC 3.6.5.6
   GTP + H2O → GDP + H+ + Phosphate  (cytosol)
   Genes: WP_042620864.1

63. Nucleoside triphosphate pyrophosphorylase (gtp), EC 3.6.1.8
   GTP + H2O → GMP + H+ + Diphosphate  (cytosol)
   Genes: WP_042621028.1 or WP_042621306.1

64. Nucleoside triphosphate pyrophosphorylase (atp), EC 3.6.1.8
   ATP + H2O → AMP + H+ + Diphosphate  (cytosol)
   Genes: WP_042621028.1

65. Nucleoside triphosphate tripolyhydrolase
   GTP + H2O → Guanosine + Inorganic triphosphate  (cytosol)
   Genes: WP_042621858.1

66. Ribonucleoside-diphosphate reductase (ADP), EC 1.17.4.1
   ADP + Reduced thioredoxin → DADP + H2O + Oxidized thioredoxin  (cytosol)
   Genes: WP_042622373.1

67. Deoxyadenylate kinase, EC 2.7.4.3
   ATP + DAMP ⇌ ADP + DADP  (cytosol)
   Genes: WP_042622368.1

68. Nucleoside-diphosphate kinase (ATP:dADP), EC 2.7.4.6
   ATP + DADP ⇌ ADP + DATP  (cytosol)
   Genes: WP_042621924.1

69. Nucleoside triphosphate pyrophosphorylase (datp), EC 3.6.1.19
   DATP + H2O → DAMP + H+ + Diphosphate  (cytosol)
   Genes: WP_042621028.1

70. 5'-nucleotidase (dAMP), EC 3.1.3.89
   DAMP + H2O → Deoxyadenosine + Phosphate  (cytosol)
   Genes: WP_052491087.1

71. Ribonucleoside-diphosphate reductase (GDP), EC 1.17.4.1
   GDP + Reduced thioredoxin → DGDP + H2O + Oxidized thioredoxin  (cytosol)
   Genes: WP_042622373.1 or (WP_042621838.1 and WP_042622036.1)

72. Deoxyguanylate kinase (dGMP:ATP), EC 2.7.4.8
   ATP + DGMP ⇌ ADP + DGDP  (cytosol)
   Genes: WP_042621501.1

73. Nucleoside-diphosphate kinase (ATP:dGDP), EC 2.7.4.6
   ATP + DGDP ⇌ ADP + DGTP  (cytosol)
   Genes: WP_042621924.1

74. Nucleoside triphosphate pyrophosphorylase (dgtp), EC 3.6.1.19
   DGTP + H2O → DGMP + H+ + Diphosphate  (cytosol)
   Genes: WP_042621028.1 or WP_042621306.1

75. 5'-nucleotidase (dGMP), EC 3.1.3.89
   DGMP + H2O → Deoxyguanosine + Phosphate  (cytosol)
   Genes: WP_052491087.1

76. Nucleoside triphosphate tripolyhydrolase, EC 3.1.5.1
   DGTP + H2O → Deoxyguanosine + Inorganic triphosphate  (cytosol)
   Genes: WP_042621858.1

77. Ribonucleoside-diphosphate reductase (UDP), EC 1.17.4.1
   Reduced thioredoxin + UDP → DUDP + H2O + Oxidized thioredoxin  (cytosol)
   Genes: WP_042622373.1

78. Ribonucleoside triphosphate reductase  ATP, EC 1.17.4.2
   ATP + Reduced thioredoxin → DATP + H2O + Oxidized thioredoxin  (cytosol)
   Genes: WP_042620699.1 or WP_042621384.1

79. Ribonucleoside triphosphate reductase  GTP, EC 1.17.4.2
   GTP + Reduced thioredoxin → DGTP + H2O + Oxidized thioredoxin  (cytosol)
   Genes: WP_042620699.1 or WP_042621384.1